Organism: Priestia koreensis. Proteins placed by automatic annotation (unreviewed entries).

Member: phosphatidylglycerol--prolipoprotein diacylglyceryl transferase (EC 2.5.1.145). Genes: lgt (AMD01_21990, A0A0M0KED7), lgt (AMD01_11705, A0A0M0L754)
  L-cysteinyl-[prolipoprotein] + a 1,2-diacyl-sn-glycero-3-phospho-(1'-sn-glycerol) = an S-1,2-diacyl-sn-glyceryl-L-cysteinyl-[prolipoprotein] + sn-glycerol 1-phosphate + H(+) [RHEA:56712]

Pathway: lipoprotein biosynthesis (diacylglyceryl transfer) (protein modification) in Priestia koreensis.
